Pentose phosphate pathway - Aquabacterium olei
KEGG pathway aon00030
Organism: Aquabacterium olei (Prokaryotes > Bacteria > Betaproteobacteria > Aquabacterium)
Derived from the reference map by orthology, which does not show that the pathway is active here.
Class: Metabolism > Carbohydrate metabolism

[Pentose phosphate pathway, non-oxidative phase, fructose-6P => ribose-5P (module M00007, complete in this genome)]
Step 1: D-Fructose 6-phosphate + D-Glyceraldehyde 3-phosphate <=> D-Erythrose 4-phosphate + D-Xylulose 5-phosphate (R01067, EC 2.2.1.1). Catalysed by transketolase: tkt (DEH84_02415).
Step 2: D-Erythrose 4-phosphate + D-Fructose 6-phosphate <=> Sedoheptulose 7-phosphate + D-Glyceraldehyde 3-phosphate. Sedoheptulose 7-phosphate + D-Glyceraldehyde 3-phosphate <=> D-Erythrose 4-phosphate + D-Fructose 6-phosphate (R08575, EC 2.2.1.2). Catalysed by transaldolase: tal (DEH84_03450).
Step 3: Sedoheptulose 7-phosphate + D-Glyceraldehyde 3-phosphate <=> D-Ribose 5-phosphate + D-Xylulose 5-phosphate (R01641, EC 2.2.1.1). Catalysed by transketolase: tkt.
Step 4: D-Xylulose 5-phosphate <=> D-Ribulose 5-phosphate. D-Ribulose 5-phosphate <=> D-Xylulose 5-phosphate (R01529, EC 5.1.3.1). Catalysed by ribulose-phosphate 3-epimerase: DEH84_00605.
Step 5: D-Ribulose 5-phosphate <=> D-Ribose 5-phosphate. D-Ribose 5-phosphate <=> D-Ribulose 5-phosphate (R01056, EC 5.3.1.6). Catalysed by ribose 5-phosphate isomerase A: DEH84_09030.

[Entner-Doudoroff pathway, glucose-6P => glyceraldehyde-3P + pyruvate (module M00008, complete in this genome)]
Step 1: beta-D-Glucose 6-phosphate => D-Glucono-1,5-lactone 6-phosphate. beta-D-Glucose 6-phosphate + NADP+ <=> D-Glucono-1,5-lactone 6-phosphate + NADPH + H+ (R02736, EC 1.1.1.363, 1.1.1.49). Catalysed by glucose-6-phosphate 1-dehydrogenase: zwf (DEH84_03445), zwf (DEH84_11870).
Step 2: D-Glucono-1,5-lactone 6-phosphate => 6-Phospho-D-gluconate. D-Glucono-1,5-lactone 6-phosphate + H2O <=> 6-Phospho-D-gluconate (R02035, EC 3.1.1.31). Catalysed by 6-phosphogluconolactonase: pgl (DEH84_11865).
Step 3: 6-Phospho-D-gluconate => 2-Dehydro-3-deoxy-6-phospho-D-gluconate. 6-Phospho-D-gluconate <=> 2-Dehydro-3-deoxy-6-phospho-D-gluconate + H2O (R02036, EC 4.2.1.12). Catalysed by phosphogluconate dehydratase: DEH84_11875.
Step 4: 2-Dehydro-3-deoxy-6-phospho-D-gluconate <=> D-Glyceraldehyde 3-phosphate + Pyruvate (R05605, EC 4.1.2.14). Catalysed by 2-dehydro-3-deoxyphosphogluconate aldolase / (4S)-4-hydroxy-2-oxoglutarate aldolase: DEH84_11880.

[Pentose phosphate pathway (Pentose phosphate cycle) (module M00004, partly present)]
Step 1: beta-D-Glucose 6-phosphate => D-Glucono-1,5-lactone 6-phosphate. Reaction R02736 (zwf), as in step 1 of module M00008. Alternatively: beta-D-Glucose 6-phosphate + NAD+ <=> D-Glucono-1,5-lactone 6-phosphate + NADH + H+ (R10907, EC 1.1.1.363). Catalysed by glucose-6-phosphate 1-dehydrogenase: zwf.
Step 2: D-Glucono-1,5-lactone 6-phosphate => 6-Phospho-D-gluconate. Reaction R02035 (pgl), as in step 2 of module M00008.
Step 3: 6-Phospho-D-gluconate => D-Ribulose 5-phosphate. Reaction R01528 or R10221. No gene is listed for this step.
Step 4: D-Ribulose 5-phosphate <=> D-Xylulose 5-phosphate. Reaction R01529 (DEH84_00605), as in step 4 of module M00007.
Step 5: From the product of step 3: D-Ribulose 5-phosphate <=> D-Ribose 5-phosphate. Reaction R01056 (DEH84_09030), as in step 5 of module M00007.
Step 6: D-Ribose 5-phosphate + D-Xylulose 5-phosphate <=> Sedoheptulose 7-phosphate + D-Glyceraldehyde 3-phosphate. Reaction R01641 (tkt), as in step 3 of module M00007.
Step 7: Sedoheptulose 7-phosphate + D-Glyceraldehyde 3-phosphate <=> D-Erythrose 4-phosphate + D-Fructose 6-phosphate. Reaction R08575 (tal), as in step 2 of module M00007.
Step 8: D-Erythrose 4-phosphate + D-Xylulose 5-phosphate <=> D-Fructose 6-phosphate + D-Glyceraldehyde 3-phosphate. Reaction R01067 (tkt), as in step 1 of module M00007.
Step 9: D-Fructose 6-phosphate <=> alpha-D-Glucose 6-phosphate. alpha-D-Glucose 6-phosphate <=> D-Fructose 6-phosphate (R13199, EC 5.3.1.9). Catalysed by glucose-6-phosphate isomerase: DEH84_03455.
Step 10: alpha-D-Glucose 6-phosphate <=> beta-D-Glucose 6-phosphate (R02739, EC 5.3.1.9). Catalysed by glucose-6-phosphate isomerase: DEH84_03455.

[Further reactions]
D-Fructose 1,6-bisphosphate <=> D-Glyceraldehyde 3-phosphate. D-Fructose 1,6-bisphosphate <=> Glycerone phosphate + D-Glyceraldehyde 3-phosphate (R01068, EC 4.1.2.13). Catalysed by fructose-bisphosphate aldolase, class II: DEH84_01350.
D-Ribose 5-phosphate <=> 5-Phospho-alpha-D-ribose 1-diphosphate. ATP + D-Ribose 5-phosphate <=> AMP + 5-Phospho-alpha-D-ribose 1-diphosphate (R01049, EC 2.7.6.1). Catalysed by ribose-phosphate pyrophosphokinase: DEH84_08990, DEH84_10825.
D-Fructose 1,6-bisphosphate => D-Fructose 6-phosphate. D-Fructose 1,6-bisphosphate + H2O <=> D-Fructose 6-phosphate + Orthophosphate (R00762, EC 3.1.3.11). Catalysed by fructose-1,6-bisphosphatase I / sedoheptulose-1,7-bisphosphatase: DEH84_11935; fructose-1,6-bisphosphatase I: DEH84_12065.
alpha-D-Glucose 6-phosphate <=> beta-D-Fructose 6-phosphate (R02740, EC 5.3.1.9). Catalysed by glucose-6-phosphate isomerase: DEH84_03455.

[Modules complete in this genome]
PRPP biosynthesis, ribose-5P => PRPP (M00005)
Pentose phosphate pathway, non-oxidative phase, fructose-6P => ribose-5P (M00007)
Entner-Doudoroff pathway, glucose-6P => glyceraldehyde-3P + pyruvate (M00008)
